Pathway: Butanoate metabolism - Hwangdonia lutea
KEGG pathway hws00650
Organism: Hwangdonia lutea (Prokaryotes > Bacteria > Bacteroidota > Hwangdonia)
Genes are placed on KEGG's reference pathway by orthology. The organism may not use every step.
Only part of this genome's gene assignments is listed here.
Class: Metabolism > Carbohydrate metabolism

Reactions:
- Succinate semialdehyde => Succinate. Succinate semialdehyde + NAD+ + H2O <=> Succinate + NADH + H+ (R00713, EC 1.2.1.16). Catalysed by succinate-semialdehyde dehydrogenase / glutarate-semialdehyde dehydrogenase: RNZ46_01200, RNZ46_13640.
- Succinate semialdehyde => Succinate. Succinate semialdehyde + NADP+ + H2O <=> Succinate + NADPH + H+ (R00714, EC 1.2.1.16, 1.2.1.79). Catalysed by succinate-semialdehyde dehydrogenase / glutarate-semialdehyde dehydrogenase: RNZ46_01200, RNZ46_13640.
- Succinate <=> Fumarate. Quinone + Succinate <=> Hydroquinone + Fumarate (R02164, EC 1.3.5.1). Catalysed by succinate dehydrogenase flavoprotein subunit: RNZ46_05825; succinate dehydrogenase cytochrome b subunit: RNZ46_05820.
- Pyruvate => Acetyl-CoA. Acetyl-CoA + Formate <=> CoA + Pyruvate (R00212, EC 2.3.1.54). Catalysed by formate C-acetyltransferase: pflB (RNZ46_10585).
- Pyruvate => (S)-2-Acetolactate. (S)-2-Acetolactate + CO2 <=> 2 Pyruvate (R00226, EC 2.2.1.6). Catalysed by acetolactate synthase I/III small subunit: ilvN (RNZ46_09340).
- (S)-3-Hydroxybutanoyl-CoA <=> Acetoacetyl-CoA. (S)-3-Hydroxybutanoyl-CoA + NADP+ <=> Acetoacetyl-CoA + NADPH + H+ (R01976, EC 1.1.1.157). Catalysed by 3-hydroxybutyryl-CoA dehydrogenase: RNZ46_02025.
